Pathway: Pyrimidine metabolism - Vibrio coralliilyticus RE98
KEGG pathway vcy00240
Organism: Vibrio coralliilyticus RE98 (Prokaryotes > Bacteria > other Gammaproteobacteria > Vibrio)
Derived from the reference map by orthology, which does not show that the pathway is active here.
Class: Metabolism > Nucleotide metabolism

[De novo pyrimidine biosynthesis, glutamine (+ PRPP) => UMP (module M00051, complete in this genome)]
1) L-Glutamine => Carbamoyl phosphate. 2 ATP + L-Glutamine + HCO3- + H2O <=> 2 ADP + Orthophosphate + L-Glutamate + Carbamoyl phosphate (R00575, EC 6.3.5.5). Catalysed by carbamoyl-phosphate synthase large subunit: carB (IX92_12250); carbamoyl-phosphate synthase small subunit: IX92_12255.
2) Carbamoyl phosphate => N-Carbamoyl-L-aspartate. Carbamoyl phosphate + L-Aspartate <=> Orthophosphate + N-Carbamoyl-L-aspartate (R01397, EC 2.1.3.2). Catalysed by aspartate carbamoyltransferase catalytic subunit: IX92_01185, IX92_14865; aspartate carbamoyltransferase regulatory subunit: IX92_01180, IX92_14870.
3) N-Carbamoyl-L-aspartate <=> (S)-Dihydroorotate. (S)-Dihydroorotate + H2O <=> N-Carbamoyl-L-aspartate (R01993, EC 3.5.2.3). Catalysed by dihydroorotase: IX92_18845, IX92_23450.
4) (S)-Dihydroorotate <=> Orotate. (S)-Dihydroorotate + Quinone <=> Orotate + Hydroquinone (R01868, EC 1.3.5.2). Catalysed by dihydroorotate dehydrogenase: IX92_06865.
5) Orotate + 5-Phospho-alpha-D-ribose 1-diphosphate <=> Orotidine 5'-phosphate. Orotidine 5'-phosphate + Diphosphate <=> Orotate + 5-Phospho-alpha-D-ribose 1-diphosphate (R01870, EC 2.4.2.10). Catalysed by orotate phosphoribosyltransferase: pyrE (IX92_15430).
6) Orotidine 5'-phosphate => UMP. Orotidine 5'-phosphate <=> UMP + CO2 (R00965, EC 4.1.1.23). Catalysed by orotidine-5'-phosphate decarboxylase: IX92_04060.

[Pyrimidine ribonucleotide biosynthesis, UMP => UDP/UTP,CDP/CTP (module M00052, complete in this genome)]
1) UMP <=> UDP. ATP + UMP <=> ADP + UDP (R00158, EC 2.7.4.22). Catalysed by uridylate kinase: IX92_11895.
2) UDP <=> UTP. ATP + UDP <=> ADP + UTP (R00156, EC 2.7.4.6). Catalysed by nucleoside-diphosphate kinase: IX92_02300.
3) UTP => CTP. ATP + UTP + Ammonia <=> ADP + Orthophosphate + CTP (R00571, EC 6.3.4.2). Catalysed by CTP synthase: pyrG (IX92_01815). Alternatively: ATP + UTP + L-Glutamine + H2O <=> ADP + Orthophosphate + CTP + L-Glutamate (R00573, EC 6.3.4.2). Catalysed by CTP synthase: pyrG.
4) CTP <=> CDP. ATP + CDP <=> ADP + CTP (R00570, EC 2.7.4.6). Catalysed by nucleoside-diphosphate kinase: IX92_02300.

[Deoxyribonucleotide biosynthesis, ADP/GDP/CDP/UDP => dATP/dGTP/dCTP/dUTP (module M00053, complete in this genome)]
1) ADP => dADP. dADP + Thioredoxin disulfide + H2O <=> Thioredoxin + ADP (R02017, EC 1.17.4.1). Catalysed by ribonucleoside-diphosphate reductase alpha chain: IX92_08220; ribonucleoside-diphosphate reductase beta chain: IX92_08225.
2) dADP => dATP. ATP + dADP <=> ADP + dATP (R01137, EC 2.7.4.6). Catalysed by nucleoside-diphosphate kinase: IX92_02300.
3) New starting compound: GDP => dGDP. dGDP + Thioredoxin disulfide + H2O <=> GDP + Thioredoxin (R02019, EC 1.17.4.1). Catalysed by ribonucleoside-diphosphate reductase alpha chain: IX92_08220; ribonucleoside-diphosphate reductase beta chain: IX92_08225.
4) dGDP => dGTP. ATP + dGDP <=> ADP + dGTP (R01857, EC 2.7.4.6). Catalysed by nucleoside-diphosphate kinase: IX92_02300.
5) New starting compound: CDP => dCDP. dCDP + Thioredoxin disulfide + H2O <=> Thioredoxin + CDP (R02024, EC 1.17.4.1). Catalysed by ribonucleoside-diphosphate reductase alpha chain: IX92_08220; ribonucleoside-diphosphate reductase beta chain: IX92_08225.
6) dCDP <=> dCTP. ATP + dCDP <=> ADP + dCTP (R02326, EC 2.7.4.6). Catalysed by nucleoside-diphosphate kinase: IX92_02300.
7) New starting compound: UDP => dUDP. dUDP + Thioredoxin disulfide + H2O <=> Thioredoxin + UDP (R02018, EC 1.17.4.1). Catalysed by ribonucleoside-diphosphate reductase alpha chain: IX92_08220; ribonucleoside-diphosphate reductase beta chain: IX92_08225.
8) dUDP <=> dUTP. ATP + dUDP <=> ADP + dUTP (R02331, EC 2.7.4.6). Catalysed by nucleoside-diphosphate kinase: IX92_02300.

[Pyrimidine deoxyribonucleotide biosynthesis, UDP => dTTP (module M00938, partly present)]
1) UDP => dUDP. Reaction R02018 (IX92_08220, IX92_08225), as in step 7 of module M00053.
2) dUDP <=> dUTP. Reaction R02331 (IX92_02300), as in step 8 of module M00053.
3) dUTP => dUMP. Reaction R02100. No gene is listed for this step.
4) dUMP => dTMP. dUMP + 5,10-Methylenetetrahydrofolate <=> Dihydrofolate + dTMP (R02101, EC 2.1.1.45). Catalysed by thymidylate synthase: IX92_02015.
5) dTMP => dTDP. ATP + dTMP <=> ADP + dTDP (R02094, EC 2.7.4.9). Catalysed by dTMP kinase: IX92_04275.
6) dTDP <=> dTTP. ATP + dTDP <=> ADP + dTTP (R02093, EC 2.7.4.6). Catalysed by nucleoside-diphosphate kinase: IX92_02300.

[Further reactions]
- Uracil => UMP. UMP + Diphosphate <=> Uracil + 5-Phospho-alpha-D-ribose 1-diphosphate (R00966, EC 2.4.2.9). Catalysed by uracil phosphoribosyltransferase: upp (IX92_03080).
- UMP => Uridine. UMP + H2O <=> Uridine + Orthophosphate (R00963, EC 3.1.3.5). Catalysed by 5'-nucleotidase: IX92_20080; 5'/3'-nucleotidase: IX92_13010; 5'-nucleotidase / UDP-sugar diphosphatase: ushA (IX92_11060).
- Uridine => UMP. ATP + Uridine <=> ADP + UMP (R00964, EC 2.7.1.48). Catalysed by uridine kinase: IX92_10495.
- UMP => Uracil. UMP + H2O <=> Uracil + D-Ribose 5-phosphate (R12955, EC 3.2.2.10). Catalysed by pyrimidine/purine-5'-nucleotide nucleosidase: IX92_03330.
- Uridine => UMP. UTP + Uridine <=> UDP + UMP (R00967). Catalysed by uridine kinase: IX92_10495.
- Uridine => UMP. GTP + Uridine <=> GDP + UMP (R00968, EC 2.7.1.48). Catalysed by uridine kinase: IX92_10495.
- Uridine => UMP. ITP + Uridine <=> IDP + UMP (R00970). Catalysed by uridine kinase: IX92_10495.
- Uridine <=> Uracil. Uridine + Orthophosphate <=> Uracil + alpha-D-Ribose 1-phosphate (R01876, EC 2.4.2.2, 2.4.2.3). Catalysed by uridine phosphorylase: IX92_10530; purine/pyrimidine-nucleoside phosphorylase: IX92_22525.
- Uridine => UMP. dGTP + Uridine <=> dGDP + UMP (R01880). Catalysed by uridine kinase: IX92_10495.
- Uridine => UMP. dTTP + Uridine <=> dTDP + UMP (R02097). Catalysed by uridine kinase: IX92_10495.
- Uridine => UMP. dCTP + Uridine <=> dCDP + UMP (R02327). Catalysed by uridine kinase: IX92_10495.
- Uridine => UMP. dUTP + Uridine <=> dUDP + UMP (R02332). Catalysed by uridine kinase: IX92_10495.
- dUMP => dUDP. ATP + dUMP <=> ADP + dUDP (R02098, EC 2.7.4.9). Catalysed by dTMP kinase: IX92_04275.
- dUMP => Deoxyuridine. dUMP + H2O <=> Deoxyuridine + Orthophosphate (R02102, EC 3.1.3.5, 3.1.3.89). Catalysed by 5'-nucleotidase: IX92_20080; 5'/3'-nucleotidase: IX92_13010; 5'-deoxynucleotidase: IX92_04395; 5'-nucleotidase / UDP-sugar diphosphatase: ushA.
- Deoxyuridine => dUMP. ATP + Deoxyuridine <=> ADP + dUMP (R02099, EC 2.7.1.21). Catalysed by thymidine kinase: IX92_10150.
- Deoxyuridine <=> Uracil. Deoxyuridine + Orthophosphate <=> Uracil + 2-Deoxy-D-ribose 1-phosphate (R02484, EC 2.4.2.3, 2.4.2.4). Catalysed by uridine phosphorylase: IX92_10530; thymidine phosphorylase: IX92_12180.
- dTMP => Thymidine. dTMP + H2O <=> Thymidine + Orthophosphate (R01569, EC 3.1.3.5, 3.1.3.89). Catalysed by 5'-nucleotidase: IX92_20080; 5'/3'-nucleotidase: IX92_13010; 5'-deoxynucleotidase: IX92_04395; 5'-nucleotidase / UDP-sugar diphosphatase: ushA.
- Thymidine => dTMP. ATP + Thymidine <=> ADP + dTMP (R01567, EC 2.7.1.21). Catalysed by thymidine kinase: IX92_10150.
- dTMP => Thymine. dTMP + H2O <=> Thymine + 2-Deoxy-D-ribose 1-phosphate (R12956, EC 3.2.2.10). Catalysed by pyrimidine/purine-5'-nucleotide nucleosidase: IX92_03330.
- Thymidine <=> Thymine + 2-Deoxy-D-ribose 1-phosphate. Thymidine + Orthophosphate <=> Thymine + 2-Deoxy-D-ribose 1-phosphate (R01570, EC 2.4.2.2, 2.4.2.4). Catalysed by thymidine phosphorylase: IX92_12180; purine/pyrimidine-nucleoside phosphorylase: IX92_22525.
- dTTP => dTMP. dTTP + H2O <=> dTMP + Diphosphate (R11323, EC 3.6.1.9, 3.6.1.-). Catalysed by nucleoside triphosphate diphosphatase: mazG (IX92_01810); nucleoside triphosphate pyrophosphatase: IX92_13435.
- UTP => UMP. UTP + H2O <=> UMP + Diphosphate (R00662, EC 3.6.1.9, 3.6.1.-). Catalysed by nucleoside triphosphate diphosphatase: mazG; nucleoside triphosphate pyrophosphatase: IX92_13435.
- UTP => dUTP. UTP + Formate <=> dUTP + CO2 + H2O (R11635, EC 1.1.98.6). Catalysed by ribonucleoside-triphosphate reductase (formate): IX92_19780.
- CTP => CMP. CTP + H2O <=> CMP + Diphosphate (R00515, EC 3.6.1.9, 3.6.1.-). Catalysed by nucleoside triphosphate diphosphatase: mazG; nucleoside triphosphate pyrophosphatase: IX92_13435.
- CMP => Cytosine. CMP + H2O <=> Cytosine + D-Ribose 5-phosphate (R00510, EC 3.2.2.10). Catalysed by pyrimidine/purine-5'-nucleotide nucleosidase: IX92_03330.
- Cytosine => Uracil. Cytosine + H2O <=> Uracil + Ammonia (R00974, EC 3.5.4.1). Catalysed by cytosine/creatinine deaminase: IX92_22095.
- Cytosine <=> Cytidine. Cytidine + Orthophosphate <=> Cytosine + alpha-D-Ribose 1-phosphate (R02296, EC 2.4.2.2). Catalysed by purine/pyrimidine-nucleoside phosphorylase: IX92_22525.
- Cytidine => CMP. ATP + Cytidine <=> ADP + CMP (R00513, EC 2.7.1.48). Catalysed by uridine kinase: IX92_10495.
- CMP => Cytidine. CMP + H2O <=> Cytidine + Orthophosphate (R00511, EC 3.1.3.5). Catalysed by 5'-nucleotidase: IX92_20080; 5'/3'-nucleotidase: IX92_13010; 5'-nucleotidase / UDP-sugar diphosphatase: ushA.
- Cytidine => CMP. UTP + Cytidine <=> UDP + CMP (R00516). Catalysed by uridine kinase: IX92_10495.
- CMP <=> CDP. ATP + CMP <=> ADP + CDP (R00512, EC 2.7.4.25). Catalysed by CMP/dCMP kinase: IX92_04035.
- dCMP => dUMP. dCMP + H2O <=> dUMP + Ammonia (R01663, EC 3.5.4.12). Catalysed by dCMP deaminase: IX92_22105.
- dCMP => Deoxycytidine. dCMP + H2O <=> Deoxycytidine + Orthophosphate (R01664, EC 3.1.3.5, 3.1.3.89). Catalysed by 5'-nucleotidase: IX92_20080; 5'/3'-nucleotidase: IX92_13010; 5'-deoxynucleotidase: IX92_04395; 5'-nucleotidase / UDP-sugar diphosphatase: ushA.
- dCMP <=> dCDP. ATP + dCMP <=> ADP + dCDP (R01665, EC 2.7.4.25). Catalysed by CMP/dCMP kinase: IX92_04035.
- 2'-Deoxy-5-hydroxymethylcytidine-5'-diphosphate => 2'-Deoxy-5-hydroxymethylcytidine-5'-triphosphate. 2'-Deoxy-5-hydroxymethylcytidine-5'-diphosphate + ATP <=> 2'-Deoxy-5-hydroxymethylcytidine-5'-triphosphate + ADP (R00139, EC 2.7.4.6). Catalysed by nucleoside-diphosphate kinase: IX92_02300.
- Deoxycytidine => Deoxyuridine. Deoxycytidine + H2O <=> Deoxyuridine + Ammonia (R02485, EC 3.5.4.5). Catalysed by cytidine deaminase: IX92_05745, IX92_06240.
- Cytidine => CMP. GTP + Cytidine <=> GDP + CMP (R00517, EC 2.7.1.48). Catalysed by uridine kinase: IX92_10495.
- Cytidine => CMP. dATP + Cytidine <=> dADP + CMP (R01548). Catalysed by uridine kinase: IX92_10495.
- Cytidine => Uridine. Cytidine + H2O <=> Uridine + Ammonia (R01878, EC 3.5.4.5). Catalysed by cytidine deaminase: IX92_05745, IX92_06240.
- Cytidine => CMP. dGTP + Cytidine <=> dGDP + CMP (R02091). Catalysed by uridine kinase: IX92_10495.
- Cytidine => CMP. dCTP + Cytidine <=> dCDP + CMP (R02371). Catalysed by uridine kinase: IX92_10495.
- Cytidine => CMP. dUTP + Cytidine <=> dUDP + CMP (R02372). Catalysed by uridine kinase: IX92_10495.
- CTP => dCTP. CTP + Formate <=> dCTP + CO2 + H2O (R11636, EC 1.1.98.6). Catalysed by ribonucleoside-triphosphate reductase (formate): IX92_19780.
- 5-Methylcytosine => Thymine. 5-Methylcytosine + H2O <=> Thymine + Ammonia (R01411, EC 3.5.4.1). Catalysed by cytosine/creatinine deaminase: IX92_22095.
- 2',3'-Cyclic UMP => 3'-UMP. 2',3'-Cyclic UMP + H2O <=> 3'-UMP (R03538, EC 3.1.4.16). Catalysed by 2',3'-cyclic-nucleotide 2'-phosphodiesterase / 3'-nucleotidase: cpdB (IX92_14510).
- 3'-UMP => Uridine. 3'-UMP + H2O <=> Uridine + Orthophosphate (R01877, EC 3.1.3.6). Catalysed by 2',3'-cyclic-nucleotide 2'-phosphodiesterase / 3'-nucleotidase: cpdB; 5'/3'-nucleotidase: IX92_13010.
- 2',3'-Cyclic CMP => 3'-CMP. 2',3'-Cyclic CMP + H2O <=> 3'-CMP (R03929, EC 3.1.4.16). Catalysed by 2',3'-cyclic-nucleotide 2'-phosphodiesterase / 3'-nucleotidase: cpdB.
- 3'-CMP => Cytidine. 3'-CMP + H2O <=> Cytidine + Orthophosphate (R02370, EC 3.1.3.6). Catalysed by 2',3'-cyclic-nucleotide 2'-phosphodiesterase / 3'-nucleotidase: cpdB; 5'/3'-nucleotidase: IX92_13010.

[Modules complete in this genome]
- De novo pyrimidine biosynthesis, glutamine (+ PRPP) => UMP (M00051)
- Pyrimidine ribonucleotide biosynthesis, UMP => UDP/UTP,CDP/CTP (M00052)
- Deoxyribonucleotide biosynthesis, ADP/GDP/CDP/UDP => dATP/dGTP/dCTP/dUTP (M00053)
